Clusters of the STRING functional association network
Organism: Bos taurus
Each line gives the genes, then the name.

COPS5, COPS6, COPS8, COPS4, COPS7A, COPS2, COPS3, LOC782101, COPS7B, GPS1 -> Protein deneddylation
COPS5, COPS6, COPS4, COPS3, GPS1 -> Signalosome, and Macrophage migration inhibitory factor binding
MGC137055, DCAF17, DCAF4, DCAF15, DDA1, CRBN, DCAF11, DDB1, DCAF12, USP24, ENSBTAP00000057164, DCAF6, LOC100139549, RBM39, CUL4B, DCAF5, TRPC4AP, DCAF8, DCAF1, ENSBTAP00000066714, ENSBTAP00000069286, CUL4A, DDB2 -> Cul4-RING E3 ubiquitin ligase complex
DCAF17, DCAF4, DDA1, CRBN, DCAF11, DDB1, DCAF12, ENSBTAP00000057164, DCAF6, LOC100139549, CUL4B, DCAF5, TRPC4AP, DCAF8, DCAF1, ENSBTAP00000066714, ENSBTAP00000069286, CUL4A -> Cul4-RING E3 ubiquitin ligase complex
DCAF4, DDA1, CRBN, DCAF11, DDB1, DCAF12, DCAF6, CUL4B, DCAF5, TRPC4AP, DCAF8, DCAF1, CUL4A -> Cul4-RING E3 ubiquitin ligase complex
DDA1, CRBN, DDB1, CUL4B, DCAF1, CUL4A -> Mixed, incl. Cullin, and CPSF A subunit region
DCAF4, DCAF12, DCAF6, DCAF5, TRPC4AP -> DDB1- and CUL4-associated factor 8-like, and Ubiquitin-dependent protein catabolic process via the C-end degron rule pathway
TMPRSS9, ASB15, ASB1, COMMD3, COMMD2, FBXO30, ASB17, ASB12, CKMT1A, MTPN, ASB6, SPSB4, CCDC93, ASB7, FBXO40, ASB14, COMMD7, SPSB3, ASB4, COMMD5, ASB13, COMMD9, COMMD10, VPS35L, COMMD1, ASB10, ASB11, COMMD8, VPS26C, ASB9, KBTBD7, LOC101903064, COMMD4, COMMD6, ASB2, ASB5, KLHL11, CCDC22, LOC789309, SPSB1, WDR17, LOC522845, KCTD7 -> SOCS box domain, and COMM domain
ASB15, ASB1, ASB17, CKMT1A, MTPN, ASB6, SPSB4, ASB7, ASB14, SPSB3, ASB4, ASB13, ASB10, ASB11, ASB9, ASB2, SPSB1, LOC522845 -> SOCS box domain, and ATP:guanido phosphotransferase active site
ASB1, ASB17, CKMT1A, ASB6, SPSB4, ASB7, SPSB3, ASB13, ASB10, ASB11, ASB9, ASB2, SPSB1 -> SOCS box domain
ASB6, SPSB4, ASB7, SPSB3, ASB13 -> SOCS box domain
ASB1, ASB17, CKMT1A, ASB11, ASB9, ASB2 -> SOCS box domain
ASB15, MTPN, ASB14, ASB4, LOC522845 -> Mixed, incl. Regulation of barbed-end actin filament capping, and Cul5-RING ubiquitin ligase complex
COMMD3, COMMD2, FBXO30, CCDC93, FBXO40, COMMD7, COMMD5, COMMD9, COMMD10, VPS35L, COMMD1, COMMD8, VPS26C, LOC101903064, COMMD4, COMMD6, CCDC22 -> COMM domain, and F-box only protein 30/40
COMMD3, COMMD2, CCDC93, COMMD7, COMMD5, COMMD9, COMMD10, COMMD1, COMMD8, LOC101903064, COMMD4, CCDC22 -> COMM domain
COMMD2, COMMD7, COMMD5, COMMD10, COMMD8 -> COMM domain
CCDC93, COMMD9, COMMD1, LOC101903064, CCDC22 -> COMM domain, and Cytoplasmic sequestering of NF-kappaB
EFCAB14, FBXO11, CKS2, FBXL15, FBXO22, FBXL7, FBXW4, C25H16orf71, FBXO33, FBXO2, BTRC, DMBX1, LOC518623, SKP2, FBXO4, FBXL3, FBXO34, CACUL1, CKS1B, SKP1, CAND2, LOC525426, FBXO43, FBXL18, E1B9M2_BOVIN, F1MQX4_BOVIN, FBXL16, KDM2A, G3MZB7_BOVIN, G3N0Q3_BOVIN, FBXO48, ENSBTAP00000056926, ENSBTAP00000057099, FBXL14, FBXL17, FBXO31, FBXO47, LOC780968, FBXL19, CUL1, FBXW7, ENSBTAP00000065568, FBXW11, FBXW2, FBXO25, FBXL13, ENSBTAP00000069011, FBXO6, ENSBTAP00000069218, ENSBTAP00000070247, ENSBTAP00000071261, FBXO16, ENSBTAP00000072193, LOC112448833, FBXW5, GLYAT, FBXW10B -> SCF-dependent proteasomal ubiquitin-dependent protein catabolic process, and F-box domain
FBXO11, CKS2, FBXL15, FBXO22, FBXL7, FBXW4, C25H16orf71, FBXO33, FBXO2, BTRC, SKP2, FBXO4, FBXL3, FBXO34, CKS1B, SKP1, CAND2, FBXO43, FBXL18, E1B9M2_BOVIN, F1MQX4_BOVIN, FBXL16, KDM2A, G3MZB7_BOVIN, G3N0Q3_BOVIN, FBXO48, ENSBTAP00000056926, ENSBTAP00000057099, FBXL14, FBXL17, FBXO31, FBXO47, LOC780968, FBXL19, CUL1, FBXW7, FBXW11, FBXW2, FBXO25, FBXL13, ENSBTAP00000069011, FBXO6, ENSBTAP00000069218, ENSBTAP00000071261, FBXO16, ENSBTAP00000072193, LOC112448833, FBXW5, FBXW10B -> SCF-dependent proteasomal ubiquitin-dependent protein catabolic process, and F-box domain
FBXO11, CKS2, FBXL15, FBXL7, FBXW4, C25H16orf71, FBXO33, FBXO2, BTRC, SKP2, FBXO4, FBXL3, CKS1B, SKP1, CAND2, FBXO43, FBXL18, E1B9M2_BOVIN, FBXL16, KDM2A, G3MZB7_BOVIN, G3N0Q3_BOVIN, FBXO48, ENSBTAP00000056926, ENSBTAP00000057099, FBXL14, FBXL17, FBXO31, FBXO47, LOC780968, FBXL19, CUL1, FBXW7, FBXW11, FBXW2, FBXO25, FBXL13, ENSBTAP00000069011, FBXO6, FBXO16, ENSBTAP00000072193, LOC112448833, FBXW5 -> SCF-dependent proteasomal ubiquitin-dependent protein catabolic process, and Cyclin-dependent kinase, regulatory subunit
FBXO11, CKS2, FBXL15, FBXW4, FBXO33, FBXO2, BTRC, SKP2, FBXO4, FBXL3, CKS1B, SKP1, CAND2, FBXO43, FBXL18, KDM2A, G3N0Q3_BOVIN, FBXO48, ENSBTAP00000056926, ENSBTAP00000057099, FBXL14, FBXL17, FBXO31, FBXO47, LOC780968, FBXL19, CUL1, FBXW7, FBXW11, FBXW2, FBXO25, FBXL13, ENSBTAP00000069011, ENSBTAP00000072193, LOC112448833, FBXW5 -> SCF-dependent proteasomal ubiquitin-dependent protein catabolic process, and Cyclin-dependent kinase, regulatory subunit
CKS2, FBXW4, FBXO2, BTRC, SKP2, FBXO4, FBXL3, CKS1B, SKP1, FBXO43, KDM2A, G3N0Q3_BOVIN, ENSBTAP00000057099, FBXL17, FBXO31, LOC780968, FBXL19, CUL1, FBXW7, FBXW11, FBXW2, ENSBTAP00000069011, ENSBTAP00000072193, LOC112448833, FBXW5 -> SCF-dependent proteasomal ubiquitin-dependent protein catabolic process, and Cyclin-dependent kinase, regulatory subunit
CKS2, FBXW4, FBXO2, BTRC, SKP2, FBXO4, FBXL3, CKS1B, SKP1, FBXO43, LOC780968, CUL1, FBXW7, FBXW11, FBXW2, ENSBTAP00000069011, FBXW5 -> SCF-dependent proteasomal ubiquitin-dependent protein catabolic process, and Cyclin-dependent kinase, regulatory subunit
CKS2, FBXO2, BTRC, SKP2, FBXO4, CKS1B, SKP1, FBXO43, LOC780968, CUL1, FBXW7, FBXW11 -> Mixed, incl. Regulation of BACH1 activity, and D domain of beta-TrCP
FBXO2, BTRC, FBXO4, FBXO43, LOC780968, FBXW7, FBXW11 -> Mixed, incl. D domain of beta-TrCP, and F-box only protein 5/43
CKS2, SKP2, CKS1B, SKP1, CUL1 -> Cyclin-dependent kinase, regulatory subunit, and Prolactin receptor signaling
FBXW4, FBXL3, FBXW2, ENSBTAP00000069011, FBXW5 -> Found in Skp1 protein family, and SCF-dependent proteasomal ubiquitin-dependent protein catabolic process
G3N0Q3_BOVIN, ENSBTAP00000057099, FBXL17, FBXO31, FBXL19, ENSBTAP00000072193 -> Mixed, incl. Found in Skp1 protein family, and F-box only protein 31/39
FBXO11, FBXL15, FBXO33, FBXL14, FBXO25 -> Mixed, incl. Parallel beta-helix repeat-2, and F-box only protein 33/F-box/LRR-repeat protein 12
FBXL7, C25H16orf71, FBXL16, FBXO6, FBXO16 -> F-box associated region, and Leucine-rich repeat, cysteine-containing subtype
UBXN2A, EDEM2, SYVN1, NSFL1C, OS9, UBXN7, ERLEC1, SEL1L, UBXN6, UBXN1, CINP, EDEM1, PLAA, VCP, UBXN4, SPATA5L1, UBE2J1, EDEM3, SEL1L2, AUP1, YOD1, DERL3, MARCHF6, NPLOC4, DERL2, RNF145, UBXN10, FAF2, MARCHF1, LNP1, ASPSCR1, DSPP, UBE2G2, AMFR, UBAC2, LOC511175, UBXN11, UFD1, INSIG1, UBXN8, UBXN2B, SVIP, UBE2J2, DERL1, SPATA5, ENSBTAP00000071579, BTBD9 -> Mixed, incl. UBX domain, and Regulation of retrograde protein transport, ER to cytosol
UBXN2A, EDEM2, SYVN1, NSFL1C, OS9, UBXN7, ERLEC1, SEL1L, UBXN6, UBXN1, CINP, EDEM1, PLAA, VCP, UBXN4, SPATA5L1, UBE2J1, EDEM3, SEL1L2, AUP1, YOD1, DERL3, MARCHF6, NPLOC4, DERL2, RNF145, UBXN10, FAF2, ASPSCR1, DSPP, UBE2G2, AMFR, UBAC2, UBXN11, UFD1, INSIG1, UBXN8, UBXN2B, SVIP, UBE2J2, DERL1, SPATA5 -> Mixed, incl. UBX domain, and Regulation of retrograde protein transport, ER to cytosol
UBXN2A, NSFL1C, UBXN7, UBXN6, UBXN1, PLAA, VCP, UBXN4, YOD1, NPLOC4, UBXN10, FAF2, ASPSCR1, UBAC2, UBXN11, UFD1, UBXN8, UBXN2B, SVIP, SPATA5 -> UBX domain, and VCP-NPL4-UFD1 AAA ATPase complex
UBXN2A, NSFL1C, UBXN7, UBXN6, UBXN1, VCP, UBXN4, UBXN10, ASPSCR1, UBXN8, UBXN2B, SVIP -> UBX domain
UBXN2A, NSFL1C, UBXN7, UBXN6, UBXN1, VCP -> UBX domain
EDEM2, SYVN1, OS9, ERLEC1, SEL1L, EDEM1, UBE2J1, EDEM3, SEL1L2, AUP1, DERL3, MARCHF6, DERL2, RNF145, DSPP, UBE2G2, AMFR, INSIG1, UBE2J2, DERL1 -> Regulation of retrograde protein transport, ER to cytosol, and Hrd1p ubiquitin ligase ERAD-L complex
EDEM2, SYVN1, OS9, ERLEC1, SEL1L, EDEM1, EDEM3, SEL1L2, DERL3, DERL2, DERL1 -> Hrd1p ubiquitin ligase ERAD-L complex, and Endoplasmic reticulum mannose trimming
SYVN1, OS9, SEL1L, DERL2, DERL1 -> Hrd1p ubiquitin ligase ERAD-L complex
MARCHF6, RNF145, DSPP, AMFR, INSIG1 -> Regulation of SREBP signaling pathway, and TRC8-like, N-terminal domain
RNF185, TMED1, RNF13, TMUB1, HERPUD2, FAM8A1, CGRRF1, ENDOD1, C9H6orf120, RNF26, RNFT2, RNFT1, ERLIN1, TMEM33, ERLIN2, RNF5, TMEM43, RNF170 -> Mixed, incl. Positive regulation of ERAD pathway, and Erlin1/2
